Organism: Pardalotus punctatus. Proteins placed by automatic annotation (unreviewed entries).

Sub-pathway: L-methionine from L-homocysteine (MetH route)
Step 1 of 1: methionine synthase (EC 2.1.1.13). Genes: Mtr_1 (PARPUN_R08592, A0A7L3ILA4)
  (6S)-5-methyl-5,6,7,8-tetrahydrofolate + L-homocysteine = (6S)-5,6,7,8-tetrahydrofolate + L-methionine [RHEA:11172]

Not placed at a step:
Other members. Genes: Bhmt (PARPUN_R01017, A0A7L3I692)

Pathway: L-methionine biosynthesis via de novo pathway (amino-acid biosynthesis) in Pardalotus punctatus.
